Organism: Seriola lalandi dorsalis. Proteins placed by automatic annotation (unreviewed entries).

Member: gluconokinase (EC 2.7.1.12). Genes: ENSSLDG00000001875.1 (A0A3B4WD54)
  D-gluconate + ATP = 6-phospho-D-gluconate + ADP + H(+) [RHEA:19433]

Pathway: D-gluconate degradation (carbohydrate acid metabolism) in Seriola lalandi dorsalis.
